Non-phosphorylated Entner-Doudoroff pathway in Amylolactobacillus amylophilus DSM 20533 JCM 1125

Genome GCF_001936335.1 (Bacilli); 3 of 11 orthologous groups present.

- Gdh, Glucose 1-dehydrogenase (COG1063; EC 1.1.1.47): LA20533_RS00270 (WP_056946215.1, 344 aa)
  (1) D-glucose + NADP(+) = D-glucono-1,5-lactone + NADPH + H(+). (2) D-glucose + NAD(+) = D-glucono-1,5-lactone + NADH + H(+)
- GntF, Gluconate kinase (COG1070; EC 2.7.1.12): LA20533_RS05795 (WP_056945793.1, 462 aa)
  D-gluconate + ATP = 6-phospho-D-gluconate + ADP + H(+)
- Gad, Gluconate dehydratase (COG4948; EC 4.2.1.39): LA20533_RS05215 (WP_056947199.1, 357 aa)
  D-gluconate = 2-dehydro-3-deoxy-D-gluconate + H2O
Not found in this genome: Gld (COG2303), Gnl (COG3386), GntK (COG3265), CutA (COG1529), CutB (COG1319), CutC (COG2080), GckA (COG2379), GarK (COG1929)
